One subsystem of Paraburkholderia_fungorum_MAG_02__testmultiplegenomes_RAST_fbamodel_SEED_model (TheMEMOLab/SalmonMicrobialGenomeAtlas_SMGA), a genome-scale metabolic model of Paraburkholderia fungorum: 11 reactions and 19 genes.
The model file names no subsystems; reactions are grouped by the subsystem or pathway that their identifiers have in BiGG, VMH, KEGG or MetaCyc, so a group may be only a fragment of its pathway.

- NAD + D-Lyxitol <=> NADH + H+ + D-Lyxulose in the cytosol_0. D-arabinitol:NAD 4-oxidoreductase (EC 1.1.1.11), encoded by Paraburkholderia_fungorum_MAG_02__testmultiplegenomes.RAST.CDS.1162.
- NAD + Xylitol <=> NADH + H+ + D-Lyxulose in the cytosol_0. Xylitol:NAD+ 2-oxidoreductase (D-xylulose-forming) (EC 1.1.1.9), encoded by Paraburkholderia_fungorum_MAG_02__testmultiplegenomes.RAST.CDS.964 or Paraburkholderia_fungorum_MAG_02__testmultiplegenomes.RAST.CDS.1167.
- ATP + D-Lyxulose => ADP + H+ + D-Xylulose5-phosphate in the cytosol_0. ATP:D-xylulose 5-phosphotransferase (EC 2.7.1.17), encoded by Paraburkholderia_fungorum_MAG_02__testmultiplegenomes.RAST.CDS.1168 or Paraburkholderia_fungorum_MAG_02__testmultiplegenomes.RAST.CDS.1161 or Paraburkholderia_fungorum_MAG_02__testmultiplegenomes.RAST.CDS.967 or Paraburkholderia_fungorum_MAG_02__testmultiplegenomes.RAST.CDS.1148.
- Xylose <=> D-Lyxulose in the cytosol_0. D xylose aldose ketose isomerase (EC 5.3.1.5), encoded by Paraburkholderia_fungorum_MAG_02__testmultiplegenomes.RAST.CDS.6643.
- 5-Dehydro-4-deoxy-D-glucuronate <=> 2,5-Diketo-3-deoxy-D-gluconate in the cytosol_0. 5-Dehydro-4-deoxy-D-glucuronate ketol-isomerase (EC 5.3.1.17), encoded by Paraburkholderia_fungorum_MAG_02__testmultiplegenomes.RAST.CDS.5603.
- NAD + 2-keto-3-deoxygluconate <=> NADH + H+ + 2,5-Diketo-3-deoxy-D-gluconate in the cytosol_0. 2-Dehydro-3-deoxy-D-gluconate:NAD+ 5-oxidoreductase (EC 1.1.1.125, 1.1.1.127), encoded by Paraburkholderia_fungorum_MAG_02__testmultiplegenomes.RAST.CDS.5604.
- UTP + Glucose-1-phosphate => PPi + UDP-glucose in the cytosol_0. UTP:alpha-D-glucose-1-phosphate uridylyltransferase (EC 2.7.7.9), encoded by Paraburkholderia_fungorum_MAG_02__testmultiplegenomes.RAST.CDS.3257.
- H2O + 2 NAD + UDP-glucose <=> 2 NADH + 3 H+ + UDPglucuronate in the cytosol_0. UDP glucose NAD plus 6 oxidoreductase (EC 1.1.1.22), encoded by Paraburkholderia_fungorum_MAG_02__testmultiplegenomes.RAST.CDS.5193.
- NAD + D-Altronate <=> NADH + H+ + D-Tagaturonate in the cytosol_0. D-Altronate:NAD+ 3-oxidoreductase (EC 1.1.1.58), encoded by Paraburkholderia_fungorum_MAG_02__testmultiplegenomes.RAST.CDS.317 or Paraburkholderia_fungorum_MAG_02__testmultiplegenomes.RAST.CDS.317.
- H2O + NADP + 2,5-Dioxopentanoate => NADPH + 2-Oxoglutarate + 2 H+ in the cytosol_0. 2,5-dioxopentanoate:NADP+ 5-oxidoreductase (EC 1.2.1.26, 1.2.1.3), encoded by (Paraburkholderia_fungorum_MAG_02__testmultiplegenomes.RAST.CDS.5600 or Paraburkholderia_fungorum_MAG_02__testmultiplegenomes.RAST.CDS.2252) or (Paraburkholderia_fungorum_MAG_02__testmultiplegenomes.RAST.CDS.676 or Paraburkholderia_fungorum_MAG_02__testmultiplegenomes.RAST.CDS.8193).
- D-Altronate => H2O + 2-keto-3-deoxygluconate in the cytosol_0. D altronate hydro lyase 2 dehydro 3 deoxy D gluconate forming (EC 4.2.1.7), encoded by Paraburkholderia_fungorum_MAG_02__testmultiplegenomes.RAST.CDS.3712 or Paraburkholderia_fungorum_MAG_02__testmultiplegenomes.RAST.CDS.7048.

Genes: Paraburkholderia_fungorum_MAG_02__testmultiplegenomes.RAST.CDS.1162, Paraburkholderia_fungorum_MAG_02__testmultiplegenomes.RAST.CDS.964, Paraburkholderia_fungorum_MAG_02__testmultiplegenomes.RAST.CDS.1167, Paraburkholderia_fungorum_MAG_02__testmultiplegenomes.RAST.CDS.5193, Paraburkholderia_fungorum_MAG_02__testmultiplegenomes.RAST.CDS.1168, Paraburkholderia_fungorum_MAG_02__testmultiplegenomes.RAST.CDS.1161, Paraburkholderia_fungorum_MAG_02__testmultiplegenomes.RAST.CDS.967, Paraburkholderia_fungorum_MAG_02__testmultiplegenomes.RAST.CDS.1148, Paraburkholderia_fungorum_MAG_02__testmultiplegenomes.RAST.CDS.5603, Paraburkholderia_fungorum_MAG_02__testmultiplegenomes.RAST.CDS.6643, Paraburkholderia_fungorum_MAG_02__testmultiplegenomes.RAST.CDS.3257, Paraburkholderia_fungorum_MAG_02__testmultiplegenomes.RAST.CDS.5604, Paraburkholderia_fungorum_MAG_02__testmultiplegenomes.RAST.CDS.317, Paraburkholderia_fungorum_MAG_02__testmultiplegenomes.RAST.CDS.5600, Paraburkholderia_fungorum_MAG_02__testmultiplegenomes.RAST.CDS.2252, Paraburkholderia_fungorum_MAG_02__testmultiplegenomes.RAST.CDS.676, Paraburkholderia_fungorum_MAG_02__testmultiplegenomes.RAST.CDS.8193, Paraburkholderia_fungorum_MAG_02__testmultiplegenomes.RAST.CDS.3712, Paraburkholderia_fungorum_MAG_02__testmultiplegenomes.RAST.CDS.7048

Subsystem: Pentose and glucuronate interconversions